# Chromatin organisation > histone chaperone activities > histone chaperone (NAP)

Organism: Prasinoderma coloniale
Source: MapMan bin assignment (PLAZA 5.0)

Genes assigned to this bin (1):
- PRCOL_00000961

Identifier: 12.2.6
Parent bin: Chromatin organisation > histone chaperone activities
